A KEGG organism pathway
Organism: Brachybacterium huguangmaarense (Prokaryotes > Bacteria > Actinomycetota > Brachybacterium)
The steps and any description are KEGG's general ones. This genome's genes are matched to them by orthology.

Reactions:
* L-Selenocysteine => L-Alanine + Hydrogen selenide. L-Selenocysteine + Reduced acceptor <=> Hydrogen selenide + L-Alanine + Acceptor (R03599, EC 4.4.1.16). Catalysed by cysteine desulfurase / selenocysteine lyase: BRM3_11630.
* Hydrogen selenide => Selenophosphoric acid. ATP + Hydrogen selenide + H2O <=> AMP + Selenophosphoric acid + Orthophosphate (R03595, EC 2.7.9.3). Catalysed by selenide, water dikinase: selD (BRM3_07195).
* L-Seryl-tRNA(Sec) + Selenophosphoric acid => L-Selenocysteinyl-tRNA(Sec). L-Seryl-tRNA(Sec) + Selenophosphoric acid <=> L-Selenocysteinyl-tRNA(Sec) + Orthophosphate (R08219, EC 2.9.1.1). Catalysed by L-seryl-tRNA(Ser) seleniumtransferase: selA (BRM3_07205).
* L-Selenocystathionine => Selenohomocysteine. L-Selenocystathionine + H2O <=> Selenohomocysteine + Ammonia + Pyruvate (R04941, EC 4.4.1.13). Catalysed by cysteine-S-conjugate beta-lyase: BRM3_01630.
* Selenohomocysteine => L-Selenomethionine. Selenohomocysteine + 5-Methyltetrahydropteroyltri-L-glutamate <=> L-Selenomethionine + Tetrahydropteroyltri-L-glutamate (R09365, EC 2.1.1.14). Catalysed by 5-methyltetrahydropteroyltriglutamate--homocysteine methyltransferase: metE (BRM3_03025).
* L-Selenomethionine => Selenomethionyl-tRNA(Met). ATP + L-Selenomethionine + tRNA(Met) <=> AMP + Diphosphate + Selenomethionyl-tRNA(Met) (R04773, EC 6.1.1.10). Catalysed by methionyl-tRNA synthetase: metG (BRM3_11020).
* Selenite => Hydrogen selenide. Hydrogen selenide + 3 NADP+ + 3 H2O <=> Selenite + 3 NADPH + 5 H+ (R03596, EC 1.8.1.9). Catalysed by thioredoxin reductase (NADPH): trxB (BRM3_04215), BRM3_09710.
* Methylselenic acid => Methaneselenol. 2 NADPH + 2 H+ + Methylselenic acid <=> 2 NADP+ + 2 H2O + Methaneselenol (R09372, EC 1.8.1.9). Catalysed by thioredoxin reductase (NADPH): trxB, BRM3_09710.

The pathway described above: Selenocompound metabolism - Brachybacterium huguangmaarense
KEGG pathway bhq00450
Class: Metabolism > Metabolism of other amino acids
